# Zfp827
Organism: Mus musculus (translated from human by orthology)
Evidence: text mining, prediction, high-throughput screens or automatic expansion of pathway diagrams; not curated as such by hand
Identifier: A0A571BE87

Text-mined or predicted regulation:
- Transcription factors without a cited paper, each regulates transcription of Zfp827: Bcl6, Mef2a, Nfatc1, Nfkb1, Nr4a1, Pou5f1, Rxra, Tcf3, Yy1, Zzz3 [ReMap, DoRothEA confidence D]; Cebpa, Ctcf, E2f1, E2f4, Egr1, Fos, Foxa1, Gata2, Gata3, Hnf4a, Mitf, Prdm14, Stat1, Tal1, Tfap2c [PAZAR, DoRothEA confidence D]; Ep300 [ENCODE-distal]; Nfkb2, Runx1 [HOCOMOCO, JASPAR, ReMap, DoRothEA confidence C]; Satb1 [ARACNe-GTEx, ReMap, DoRothEA confidence C]; Tcf4 [ENCODE-proximal]